Organism: Durio zibethinus
Source: MapMan bin assignment (PLAZA 5.0)

Genes assigned to this bin (1):
- Duzib150G1241

MapMan bin: Protein modification > phosphorylation > protein kinase (VPS15)
Identifier: 18.4.18
Parent bin: Protein modification > phosphorylation
